Organism: Roseicella frigidaeris. Proteins placed by automatic annotation (unreviewed entries).

Sub-pathway: 3-deoxy-D-manno-octulosonate from D-ribulose 5-phosphate
Step 2 of 3: 3-deoxy-8-phosphooctulonate synthase (EC 2.5.1.55). Genes: kdsA (DOO78_10545, A0A327M991)
  D-arabinose 5-phosphate + phosphoenolpyruvate + H2O = 3-deoxy-alpha-D-manno-2-octulosonate-8-phosphate + phosphate [RHEA:14053]

Pathway: 3-deoxy-D-manno-octulosonate biosynthesis (carbohydrate biosynthesis) in Roseicella frigidaeris.
